# Cellular respiration > oxidative phosphorylation > NADH dehydrogenase complex > non-core modules > component CAL

Organism: Oryza alta
Source: MapMan bin assignment (PLAZA 5.0)

Genes assigned to this bin (2):
- GWHGAZTO070203
- GWHGAZTO018616

Identifier: 2.4.1.4.11
Parent bin: Cellular respiration > oxidative phosphorylation > NADH dehydrogenase complex > non-core modules
